GMP biosynthesis in Cisticola juncidis

Class: Purine metabolism. Proteins placed by automatic annotation (unreviewed entries).

Sub-pathway: GMP from XMP (L-Gln route)
Step 1 of 1: GMP synthase (glutamine-hydrolyzing) (EC 6.3.5.2). Genes: Gmps (CISJUN_R03668, A0A7L1RAG0)
  XMP + L-glutamine + ATP + H2O = GMP + L-glutamate + AMP + diphosphate + 2 H(+) [RHEA:11680]
